A KEGG organism pathway
Organism: Podarcis muralis (common wall lizard) (Eukaryotes > Animals > Reptiles > Squamata)
Genes are placed on KEGG's reference pathway by orthology. The organism may not use every step.

Interactions and regulation (reference wiring, genes placed by orthology)
  RSPO1 group (RSPO1, RSPO2, RSPO3, RSPO4) is linked to LGR4/LGR5/LGR6 (relation type not given).
  RSPO1 group inhibits RNF43 and ZNRF3.
  ZNRF3 inhibits FZD2 group (FZD2, FZD3, FZD4, FZD5, FZD8, FZD6, FZD7, FZD1, FZD9, FZD10).
  FZD2 group acts indirectly on DVL3/DVL1/DVL2.
  DVL3/DVL1/DVL2 inhibits GSK3B.
  DVL3/DVL1/DVL2 binds CSNK2A1 group (CSNK2A1, CSNK2A2, CSNK2B, 114600143 [CSNK2A]).
  GSK3B binds 114600415 [FRAT2].
  GSK3B inhibits CTNNB1 by phosphorylation.
  114600415 [FRAT2] binds DVL3/DVL1/DVL2.
  CTNNB1 activates TCF7 group (TCF7, TCF7L1, TCF7L2, LEF1).
  TCF7 group induces expression of MYC, JUN, FOSL1, CCND1/CCND3 and 114595295 [MMP7]/114595296 [MMP7].
  RNF43 inhibits FZD2 group.
  PORCN activates WNT2B group (WNT2B, WNT3A, WNT3, WNT4, WNT5B, WNT5A, WNT6, WNT7B, WNT7A, WNT8B, WNT8A, WNT9A, WNT9B, WNT10A, WNT10B, WNT11, WNT16, WNT1, 114588116 [WNT4], 114589509 [WNT11]).
  WNT2B group activates FZD2 group and LRP6/LRP5.
  LRP6/LRP5 binds FZD2 group.
  CER1 inhibits WNT2B group.
  NOTUM inhibits WNT2B group.
  SERPINF1 inhibits LRP6/LRP5.
  SFRP1 group (SFRP1, SFRP2, FRZB, SFRP4, SFRP5, 114590275 [SFRP4]) inhibits WNT2B group and FZD2 group.
  CXXC4 inhibits DVL3/DVL1/DVL2.
  PRKACB/PRKACA binds PSEN1.
  PRKACB/PRKACA inhibits GSK3B.
  PRKACB/PRKACA phosphorylates CTNNB1.
  PSEN1 activates CTNNB1.
  CSNK1A1 binds AXIN1/AXIN2 and CTNNB1.
  AXIN1/AXIN2 binds CSNK1E, DVL3/DVL1/DVL2, GSK3B, APC/APC2 and CTNNB1.
  APC/APC2 binds CTNNB1 and DVL3/DVL1/DVL2.
  LZTS2 inhibits CTNNB1.
  MAP3K7 phosphorylates NLK/114581516 [NLK].
  NLK/114581516 [NLK] inhibits TCF7 group by phosphorylation.
  CHD8 inhibits CTNNB1.
  RUVBL1 binds TCF7 group and CTNNB1.
  SMAD4/114586471 [SMAD4] activates TCF7 group.
  EP300/CREBBP binds TCF7 group.
  WIF1 inhibits WNT2B group.
  DKK1/DKK2/DKK4 inhibits LRP6/LRP5.
  SOST inhibits LRP6/LRP5.
  BAMBI activates LRP6/LRP5 and FZD2 group by binding.
  BAMBI activates DVL3/DVL1/DVL2.
  APCDD1/APCDD1L inhibits WNT2B group and LRP6/LRP5.
  NKD1 activates DVL3/DVL1/DVL2.
  NKD1 inhibits DVL3/DVL1/DVL2.
  DVL3/DVL1/DVL2 acts indirectly on RAC1/RAC2/RAC3.
  DVL3/DVL1/DVL2 binds VANGL2/VANGL1 and PRICKLE1 group (PRICKLE1, PRICKLE3, PRICKLE4, PRICKLE2).
  PRICKLE1 group binds VANGL2/VANGL1.
  RAC1/RAC2/RAC3 activates MAPK8/MAPK10/MAPK9.
  SENP2 inhibits DVL3/DVL1/DVL2.
  TP53 acts indirectly on SIAH1.
  SIAH1 binds CACYBP and CTNNB1.
  CACYBP binds SKP1/114604549 [SKP1].
  SKP1/114604549 [SKP1] binds TBL1XR1/TBL1X.
  TBL1XR1/TBL1X binds APC/APC2.
  TBL1XR1/TBL1X ubiquitinates CTNNB1.
  APC/APC2 binds SKP1/114604549 [SKP1].
  BTRC/FBXW11 ubiquitinates CTNNB1.
  BTRC/FBXW11 binds SKP1/114604549 [SKP1].
  SKP1/114604549 [SKP1] binds CUL1.
  CUL1 binds RBX1.
  CTNNBIP1 inhibits CTNNB1.
  MCC inhibits CCAR2.
  CCAR2 inhibits SIRT1.
  SIRT1 inhibits CTNNB1.
  SOX17 inhibits TCF7 group.
  CTBP2 group (CTBP2, CTBP1, 114591476 [CTBP], 114596944 [CTBP]) inhibits TCF7 group.
  TLE2 group (TLE2, TLE3, TLE4, TLE1, 114588386 [GRO]) inhibits TCF7 group.
  114601005 [CTNND2]/114601399 [CTNND2] inhibits TCF7 group.
  RHOA/114587551 [RHOA] acts indirectly on MAPK8/MAPK10/MAPK9.
  RHOA/114587551 [RHOA] dissociates from DAAM1/DAAM2.
  RHOA/114587551 [RHOA] activates ROCK2.
  DAAM1/DAAM2 binds DVL3/DVL1/DVL2.
  WNT11/114589509 [WNT11] activates FZD2 group.
  FZD2 group binds GPC4, ROR1/ROR2/114606711 [ROR2] and RYK.
  INVS binds DVL3/DVL1/DVL2.
  WNT5B/WNT5A activates FZD2 group.
  FZD2 group acts indirectly on PLCB1 group (PLCB1, PLCB4, PLCB2, PLCB3).
  PLCB1 group is linked to CAMK2A group (CAMK2A, CAMK2G, CAMK2B, CAMK2D), PPP3CC group (PPP3CC, PPP3CA, PPP3CB, PPP3R1) and PRKCA/PRKCB/PRKCG via Calcium cation.
  PPP3CC group dephosphorylates NFATC1 group (NFATC1, NFATC2, NFATC3, NFATC4).

Genes
  PORCN (114587580): protein-serine O-palmitoleoyltransferase porcupine isoform X1 [K00181; EC 2.3.1.250]
  WNT1 (114592956): proto-oncogene Wnt-1 [K03209]
  WNT2B (114599371): protein Wnt-2b [K00182]
  WNT3A (114607244): protein Wnt-3a [K00312]
  WNT3 (114582049): proto-oncogene Wnt-3 [K00312]
  WNT4 (114602590): protein Wnt-4 [K00408]
  114588116: protein Wnt-4-like [K00408]
  WNT5B (114604941): protein Wnt-5b isoform X1 [K00444]
  WNT5A (114591691): protein Wnt-5a isoform X1 [K00444]
  WNT6 (114603052): protein Wnt-6 isoform X1 [K00445]
  WNT7B (114596772): protein Wnt-7b [K00572]
  WNT7A (114591664): protein Wnt-7a isoform X1 [K00572]
  WNT8B (114597000): protein Wnt-8b [K00714]
  WNT8A (114591307): protein Wnt-8a [K00714]
  WNT9A (114607483): protein Wnt-9a [K01064]
  WNT9B (114582220): protein Wnt-9b [K01064]
  WNT10A (114603070): protein Wnt-10a [K01357]
  WNT10B (114592957): LOW QUALITY PROTEIN: protein Wnt-10b [K01357]
  WNT11 (114595555): protein Wnt-11 isoform X1 [K01384]
  114589509: protein Wnt-11b-like [K01384]
  WNT16 (114605736): protein Wnt-16 isoform X1 [K01558]
  CER1 (114587787): cerberus [K01645]
  NOTUM (114589582): palmitoleoyl-protein carboxylesterase NOTUM [K19882; EC 3.1.1.98]
  WIF1 (114605539): wnt inhibitory factor 1 [K01691]
  SOST (114582522): sclerostin [K16834]
  DKK1 (114597271): dickkopf-related protein 1 [K02165]
  DKK2 (114604259): dickkopf-related protein 2 [K02165]
  DKK4 (114602664): dickkopf-related protein 4 isoform X1 [K02165]
  SERPINF1 (114585081): pigment epithelium-derived factor [K19614]
  SFRP1 (114602830): secreted frizzled-related protein 1 [K02166]
  SFRP2 (114604255): secreted frizzled-related protein 2 [K02176]
  FRZB (114606163): secreted frizzled-related protein 3 isoform X1 [K25481]
  114590275: secreted frizzled-related sequence protein 4-like [K02185]
  SFRP4 (114607835): secreted frizzled-related protein 4 [K02185]
  SFRP5 (114597593): secreted frizzled-related protein 5 [K02222]
  RSPO1 (114601747): R-spondin-1 [K19471]
  RSPO2 (114600321): R-spondin-2 isoform X1 [K23097]
  RSPO3 (114594125): R-spondin-3 [K23098]
  RSPO4 (114598388): R-spondin-4 [K23099]
  LGR4 (114597188): leucine-rich repeat-containing G-protein coupled receptor 4 [K04309]
  LGR5 (114605120): leucine-rich repeat-containing G-protein coupled receptor 5 [K04308]
  LGR6 (114599430): leucine-rich repeat-containing G-protein coupled receptor 6 [K08399]
  RNF43 (114585501): LOW QUALITY PROTEIN: E3 ubiquitin-protein ligase RNF43 [K15694; EC 2.3.2.27]
  ZNRF3 (114586142): E3 ubiquitin-protein ligase ZNRF3 isoform X1 [K16273; EC 2.3.2.27]
  FZD7 (114581458): frizzled-7 [K02432]
  FZD1 (114607422): frizzled-1 [K02432]
  FZD2 (114583655): frizzled-2 [K02235]
  FZD3 (114594942): frizzled-3 isoform X1 [K02329]
  FZD4 (114595607): frizzled-4 [K02354]
  FZD5 (114581891): frizzled-5 [K02375]
  FZD8 (114607471): frizzled-8 [K02375]
  FZD6 (114600342): frizzled-6 [K02376]
  FZD9 (114585578): frizzled-9 [K02842]
  FZD10 (114586540): frizzled-10 [K02842]
  LRP6 (114596846): low-density lipoprotein receptor-related protein 6 isoform X1 [K03068]
  LRP5 (114599978): low-density lipoprotein receptor-related protein 5 [K03068]
  BAMBI (114607379): BMP and activin membrane-bound inhibitor homolog isoform X1 [K10162]
  APCDD1 (114600747): protein APCDD1 [K25812]
  APCDD1L (114599681): protein APCDD1-like [K25812]
  CSNK1E (114605051): casein kinase I [K08960; EC 2.7.11.1]
  DVL3 (114598091): segment polarity protein dishevelled homolog DVL-3 isoform X1 [K02353]
  DVL1 (114602519): segment polarity protein dishevelled homolog DVL-1 isoform X1 [K02353]
  DVL2 (114582148): segment polarity protein dishevelled homolog DVL-2 [K02353]
  114600415: GSK-3-binding protein-like [K03096]
  CSNK2A1 (114599797): casein kinase II subunit alpha [K03097; EC 2.7.11.1]
  CSNK2A2 (114601844): casein kinase II subunit alpha' isoform X1 [K03097; EC 2.7.11.1]
  114600143: LOW QUALITY PROTEIN: casein kinase II subunit alpha-like [K03097; EC 2.7.11.1]
  CSNK2B (114592051): casein kinase II subunit beta isoform X1 [K03115]
  NKD1 (114602229): protein naked cuticle homolog 1 isoform X1 [K03213]
  CXXC4 (114603861): CXXC-type zinc finger protein 4 [K03344]
  SENP2 (114597693): sentrin-specific protease 2 isoform X1 [K03345; EC 3.4.22.68]
  GSK3B (114587589): glycogen synthase kinase-3 beta isoform X1 [K03083; EC 2.7.11.26]
  CTNNB1 (114607658): catenin beta-1 [K02105]
  AXIN1 (114583932): axin-1 isoform X1 [K02157]
  AXIN2 (114588192): axin-2 [K04385]
  APC (114606736): adenomatous polyposis coli protein [K02085]
  APC2 (114588347): adenomatous polyposis coli protein 2 isoform X1 [K02085]
  CSNK1A1 (114590961): casein kinase I isoform X1 [K08957; EC 2.7.11.1]
  TCF7 (114591268): transcription factor 7 isoform X1 [K02620]
  TCF7L1 (114585748): LOW QUALITY PROTEIN: transcription factor 7-like 1 [K04490]
  TCF7L2 (114597477): transcription factor 7-like 2 isoform X1 [K04491]
  LEF1 (114603846): lymphoid enhancer-binding factor 1 isoform X1 [K04492]
  LZTS2 (114597545): leucine zipper putative tumor suppressor 2 [K26471]
  CTNNBIP1 (114602470): beta-catenin-interacting protein 1 [K04493]
  CBY1 (114604959): protein chibby homolog 1 isoform X1 [K23402]
  CBY3 (114591329): protein chibby homolog 3 [K23402]
  CHD8 (114608010): chromodomain-helicase-DNA-binding protein 8 isoform X1 [K04494; EC 5.6.2.-]
  MCC (114606870): colorectal mutant cancer protein isoform X1 [K26734]
  CCAR2 (114585978): cell cycle and apoptosis regulator protein 2 isoform X1 [K25816]
  SIRT1 (114597181): NAD-dependent protein deacetylase sirtuin-1 [K11411; EC 2.3.1.286]
  SOX17 (114600610): transcription factor SOX-17 [K04495]
  CTBP2 (114597393): C-terminal-binding protein 2 isoform X1 [K04496; EC 1.1.1.428]
  114591476: C-terminal-binding protein 2-like isoform X1 [K04496; EC 1.1.1.428]
  CTBP1 (114596943): C-terminal-binding protein 1 [K04496; EC 1.1.1.428]
  114596944: C-terminal-binding protein 1-like isoform X1 [K04496; EC 1.1.1.428]
  114588386: transducin-like enhancer protein 1 isoform X1 [K04497]
  TLE2 (114588702): transducin-like enhancer protein 2 isoform X1 [K04497]
  TLE3 (114584074): transducin-like enhancer protein 3 isoform X1 [K04497]
  TLE4 (114606126): transducin-like enhancer protein 4 isoform X1 [K04497]
  TLE1 (114606788): transducin-like enhancer protein 1 isoform X1 [K04497]
  114601005: catenin delta-2 [K23491]
  114601399: catenin delta-2-like [K23491]
  EP300 (114605351): histone acetyltransferase p300 isoform X1 [K04498; EC 2.3.1.48]
  CREBBP (114584934): LOW QUALITY PROTEIN: CREB-binding protein [K04498; EC 2.3.1.48]
  RUVBL1 (114591733): ruvB-like 1 [K04499; EC 5.6.2.4]
  114586471: mothers against decapentaplegic homolog 4 [K04501]
  SMAD4 (114606190): mothers against decapentaplegic homolog 4 isoform X1 [K04501]
  SMAD3 (114584162): mothers against decapentaplegic homolog 3 [K23605]
  MAP3K7 (114593961): mitogen-activated protein kinase kinase kinase 7 isoform X1 [K04427; EC 2.7.11.25]
  114581516: serine/threonine-protein kinase NLK2-like [K04468; EC 2.7.11.24]
  NLK (114585984): serine/threonine-protein kinase NLK isoform X1 [K04468; EC 2.7.11.24]
  MYC (114600250): myc proto-oncogene protein [K04377]
  JUN (114598927): transcription factor AP-1 [K04448]
  FOSL1 (114586550): LOW QUALITY PROTEIN: fos-related antigen 1 [K04502]
  CCND1 (114596879): G1/S-specific cyclin-D1 [K04503]
  CCND3 (114599266): G1/S-specific cyclin-D3 [K10152]
  CCN4 (114600234): WNT1-inducible-signaling pathway protein 1 [K22471]
  114595295: collagenase 3-like [K01397; EC 3.4.24.23]
  114595296: collagenase 3-like [K01397; EC 3.4.24.23]
  PSEN1 (114594609): presenilin-1 isoform X1 [K04505; EC 3.4.23.-]
  PRKACB (114598815): cAMP-dependent protein kinase catalytic subunit beta isoform X1 [K04345; EC 2.7.11.11]
  PRKACA (114590804): cAMP-dependent protein kinase catalytic subunit alpha isoform X1 [K04345; EC 2.7.11.11]
  TP53 (114608083): cellular tumor antigen p53 [K04451]
  SIAH1 (114602240): E3 ubiquitin-protein ligase SIAH1 isoform X1 [K04506; EC 2.3.2.27]
  CACYBP (114598548): calcyclin-binding protein isoform X1 [K04507]
  114604549: S-phase kinase-associated protein 1 [K03094]
  SKP1 (114591269): S-phase kinase-associated protein 1 [K03094]
  TBL1XR1 (114597998): F-box-like/WD repeat-containing protein TBL1XR1 isoform X1 [K04508]
  TBL1X (114596307): F-box-like/WD repeat-containing protein TBL1X isoform X1 [K04508]
  BTRC (114597556): F-box/WD repeat-containing protein 1A isoform X1 [K03362]
  FBXW11 (114593637): F-box/WD repeat-containing protein 11 isoform X1 [K03362]
  CUL1 (114607913): cullin-1 [K03347]
  RBX1 (114605459): E3 ubiquitin-protein ligase RBX1 [K03868; EC 2.3.2.32]
  GPC4 (114589534): glypican-4 [K08110]
  ROR1 (114598893): inactive tyrosine-protein kinase transmembrane receptor ROR1 [K05122; EC 2.7.10.1]
  ROR2 (114606710): LOW QUALITY PROTEIN: tyrosine-protein kinase transmembrane receptor ROR2-like [K05123; EC 2.7.10.1]
  114606711: tyrosine-protein kinase transmembrane receptor ROR2-like [K05123; EC 2.7.10.1]
  RYK (114597718): tyrosine-protein kinase RYK isoform X1 [K05128; EC 2.7.10.1]
  VANGL2 (114586176): vang-like protein 2 [K04510]
  VANGL1 (114587505): vang-like protein 1 isoform X1 [K04510]
  PRICKLE1 (114605301): prickle-like protein 1 [K04511]
  PRICKLE3 (114587616): prickle planar cell polarity protein 3 isoform X1 [K04511]
  PRICKLE4 (114599261): prickle-like protein 4 [K04511]
  PRICKLE2 (114591869): prickle-like protein 2 isoform X1 [K04511]
  INVS (114581705): inversin isoform X1 [K19626]
  DAAM1 (114599705): disheveled-associated activator of morphogenesis 1 isoform X1 [K04512]
  DAAM2 (114594566): disheveled-associated activator of morphogenesis 2 isoform X1 [K04512]
  114587551: transforming protein RhoA-like isoform X1 [K04513]
  RHOA (114591506): transforming protein RhoA [K04513]
  ROCK2 (114593802): rho-associated protein kinase 2 isoform X1 [K17388; EC 2.7.11.39]
  RAC1 (114584851): ras-related C3 botulinum toxin substrate 1 isoform X1 [K04392]
  RAC2 (114605675): ras-related C3 botulinum toxin substrate 2 [K07860]
  RAC3 (114589702): ras-related C3 botulinum toxin substrate 3 isoform X1 [K07861]
  MAPK8 (114596969): LOW QUALITY PROTEIN: mitogen-activated protein kinase 8 [K04440; EC 2.7.11.24]
  MAPK10 (114603995): mitogen-activated protein kinase 10 isoform X1 [K04440; EC 2.7.11.24]
  MAPK9 (114591317): mitogen-activated protein kinase 9 isoform X1 [K04440; EC 2.7.11.24]
  PLCB1 (114593658): 1-phosphatidylinositol 4,5-bisphosphate phosphodiesterase beta-1 isoform X1 [K05858; EC 3.1.4.11]
  PLCB4 (114593659): LOW QUALITY PROTEIN: 1-phosphatidylinositol 4,5-bisphosphate phosphodiesterase beta-4 [K05858; EC 3.1.4.11]
  PLCB2 (114593800): LOW QUALITY PROTEIN: 1-phosphatidylinositol 4,5-bisphosphate phosphodiesterase beta-2 [K05858; EC 3.1.4.11]
  PLCB3 (114586167): 1-phosphatidylinositol 4,5-bisphosphate phosphodiesterase beta-3 isoform X1 [K05858; EC 3.1.4.11]
  CAMK2A (114591346): calcium/calmodulin-dependent protein kinase type II subunit alpha isoform X1 [K04515; EC 2.7.11.17]
  CAMK2G (114597036): calcium/calmodulin-dependent protein kinase type II subunit gamma isoform X1 [K04515; EC 2.7.11.17]
  CAMK2B (114585935): calcium/calmodulin-dependent protein kinase type II subunit beta isoform X1 [K04515; EC 2.7.11.17]
  CAMK2D (114604777): calcium/calmodulin-dependent protein kinase type II subunit delta isoform X1 [K04515; EC 2.7.11.17]
  PPP3CC (114585209): serine/threonine-protein phosphatase 2B catalytic subunit gamma isoform isoform X1 [K04348; EC 3.1.3.16]
  PPP3CA (114603897): serine/threonine-protein phosphatase 2B catalytic subunit alpha isoform isoform X1 [K04348; EC 3.1.3.16]
  PPP3CB (114597022): serine/threonine-protein phosphatase 2B catalytic subunit beta isoform isoform X1 [K04348; EC 3.1.3.16]
  PPP3R1 (114593583): calcineurin subunit B type 1 isoform X1 [K06268]
  PRKCA (114588142): protein kinase C alpha type isoform X1 [K02677; EC 2.7.11.13]
  PRKCB (114583925): protein kinase C beta type isoform X1 [K19662; EC 2.7.11.13]
  PRKCG (114581744): protein kinase C gamma type [K19663; EC 2.7.11.13]
  NFATC1 (114600809): nuclear factor of activated T-cells, cytoplasmic 1 isoform X1 [K04446]
  NFATC2 (114599646): nuclear factor of activated T-cells, cytoplasmic 2 isoform X1 [K17332]
  NFATC3 (114601925): nuclear factor of activated T-cells, cytoplasmic 3 [K17333]
  NFATC4 (114581902): nuclear factor of activated T-cells, cytoplasmic 4 [K17334]

Compounds on the reference map, across all species
Calcium cation

The pathway described above: Wnt signaling pathway - Podarcis muralis (common wall lizard)
KEGG pathway pmua04310
Class: Environmental Information Processing > Signal transduction

Wnt proteins are secreted morphogens that are required for basic developmental processes, such as cell-fate specification, progenitor-cell proliferation and the control of asymmetric cell division, in many different species and organs. There are at least three different Wnt pathways: the canonical pathway, the planar cell polarity (PCP) pathway and the Wnt/Ca2+ pathway. In the canonical Wnt pathway, the major effect of Wnt ligand binding to its receptor is the stabilization of cytoplasmic beta-catenin through inhibition of the bea-catenin degradation complex. Beta-catenin is then free to enter the nucleus and activate Wnt-regulated genes through its interaction with TCF (T-cell factor) family transcription factors and concomitant recruitment of coactivators. Planar cell polarity (PCP) signaling leads to the activation of the small GTPases RHOA (RAS homologue gene-family member A) and RAC1, which activate the stress kinase JNK (Jun N-terminal kinase) and ROCK (RHO-associated coiled-coil-containing protein kinase 1) and leads to remodelling of the cytoskeleton and changes in cell adhesion and motility. WNT-Ca2+ signalling is mediated through G proteins and phospholipases and leads to transient increases in cytoplasmic free calcium that subsequently activate the kinase PKC (protein kinase C) and CAMKII (calcium calmodulin mediated kinase II) and the phosphatase calcineurin.

Related pathways
  MAPK signaling pathway; Cell cycle; p53 signaling pathway; Ubiquitin mediated proteolysis; TGF-beta signaling pathway; Focal adhesion; Adherens junction
